Amino acid metabolism > biosynthesis > shikimate family > tryptophan > tryptophan synthase heterodimer > subunit alpha
Glycine max, MapMan bin assignment (PLAZA 5.0)

Identifier: 4.1.5.3.5.1
Parent bin: Amino acid metabolism > biosynthesis > shikimate family > tryptophan > tryptophan synthase heterodimer

Genes assigned to this bin (2):
- LOC100808400 (tryptophan synthase alpha chain)
- TSA (tryptophan synthase alpha chain)
